Organism: Agarivorans albus MKT 106. Proteins placed by automatic annotation (unreviewed entries).

Sub-pathway: formate from pyruvate
Step 1 of 1: formate C-acetyltransferase (EC 2.3.1.54). Genes: AALB_4014 (R9PRF2)
  formate + acetyl-CoA = pyruvate + CoA [RHEA:11844]

Pathway: pyruvate fermentation (fermentation) in Agarivorans albus MKT 106.
